NAD(+) biosynthesis in Trichococcus patagoniensis

Class: Cofactor biosynthesis. Proteins placed by automatic annotation (unreviewed entries).

Sub-pathway: iminoaspartate from L-aspartate (oxidase route)
Step 1 of 1: L-aspartate oxidase (EC 1.4.3.16). Genes: C8U37_10648 (A0A2T5IMC6)
  L-aspartate + O2 = iminosuccinate + H2O2 [RHEA:25876]

Sub-pathway: nicotinate D-ribonucleotide from nicotinate
Step 1 of 1: nicotinate phosphoribosyltransferase (EC 6.3.4.21). Genes: C8U37_106171 (A0A2T5IMK1)
  5-phospho-alpha-D-ribose 1-diphosphate + nicotinate + ATP + H2O = nicotinate beta-D-ribonucleotide + ADP + phosphate + diphosphate [RHEA:36163]

Sub-pathway: nicotinate D-ribonucleotide from quinolinate
Step 1 of 1: nicotinate-nucleotide diphosphorylase (carboxylating) (EC 2.4.2.19). Genes: C8U37_10649 (A0A2T5IM82)
  nicotinate beta-D-ribonucleotide + CO2 + diphosphate = quinolinate + 5-phospho-alpha-D-ribose 1-diphosphate + 2 H(+) [RHEA:12733]

Sub-pathway: deamido-NAD(+) from nicotinate D-ribonucleotide
Step 1 of 1: nicotinate-nucleotide adenylyltransferase (EC 2.7.7.18). Genes: nadD (C8U37_101101, A0A2T5IR34)
  nicotinate beta-D-ribonucleotide + ATP + H(+) = deamido-NAD(+) + diphosphate [RHEA:22860]

Sub-pathway: NAD(+) from deamido-NAD(+) (ammonia route)
Step 1 of 1: NAD(+) synthase (EC 6.3.1.5). Genes: nadE (C8U37_106170, A0A2T5IMI2)
  deamido-NAD(+) + NH4(+) + ATP = AMP + diphosphate + NAD(+) + H(+) [RHEA:21188]

Not placed at a step:
Other members. Genes: C8U37_10647 (A0A2T5IM72)
